A KEGG organism pathway
Organism: Serinus canaria (common canary) (Eukaryotes > Animals > Birds > Passeriformes)
Genes are placed on KEGG's reference pathway by orthology. The organism may not use every step.

Reaction sequence 1:
1) Choline => Choline phosphate. ATP + Choline <=> ADP + Choline phosphate (R01021, EC 2.7.1.32). Catalysed by choline/ethanolamine kinase: CHKA (103824087).
2) Choline phosphate => CDP-choline. CTP + Choline phosphate <=> Diphosphate + CDP-choline (R01890, EC 2.7.7.15). Catalysed by choline-phosphate cytidylyltransferase: PCYT1A (103815374), PCYT1B (103815926).
3) CDP-choline => Phosphatidylcholine. CDP-choline + 1,2-Diacyl-sn-glycerol <=> CMP + Phosphatidylcholine (R01321, EC 2.7.8.2). Catalysed by diacylglycerol cholinephosphotransferase: CHPT1 (103819647); choline/ethanolamine phosphotransferase: CEPT1 (103822374).

Reaction sequence 2:
1) Phosphatidylethanolamine => Phosphatidyl-N-methylethanolamine. S-Adenosyl-L-methionine + Phosphatidylethanolamine <=> S-Adenosyl-L-homocysteine + Phosphatidyl-N-methylethanolamine (R02056, EC 2.1.1.17). Catalysed by phosphatidylethanolamine/phosphatidyl-N-methylethanolamine N-methyltransferase: PEMT (103817601).
2) Phosphatidyl-N-methylethanolamine => Phosphatidyl-N-dimethylethanolamine. S-Adenosyl-L-methionine + Phosphatidyl-N-methylethanolamine <=> S-Adenosyl-L-homocysteine + Phosphatidyl-N-dimethylethanolamine (R03424, EC 2.1.1.71). Catalysed by phosphatidylethanolamine/phosphatidyl-N-methylethanolamine N-methyltransferase: PEMT.
3) Phosphatidyl-N-dimethylethanolamine => Phosphatidylcholine. S-Adenosyl-L-methionine + Phosphatidyl-N-dimethylethanolamine <=> S-Adenosyl-L-homocysteine + Phosphatidylcholine (R01320, EC 2.1.1.71). Catalysed by phosphatidylethanolamine/phosphatidyl-N-methylethanolamine N-methyltransferase: PEMT.

Reaction sequence 3:
1) Ethanolamine => Ethanolamine phosphate. ATP + Ethanolamine <=> ADP + Ethanolamine phosphate (R01468, EC 2.7.1.82). Catalysed by ethanolamine kinase: ETNK1 (103820502), ETNK2 (103824509); choline/ethanolamine kinase: CHKA.
2) Ethanolamine phosphate => CDP-ethanolamine. CTP + Ethanolamine phosphate <=> Diphosphate + CDP-ethanolamine (R02038, EC 2.7.7.14). Catalysed by ethanolamine-phosphate cytidylyltransferase: PCYT2 (103819731).
3) CDP-ethanolamine => Phosphatidylethanolamine. CDP-ethanolamine + 1,2-Diacyl-sn-glycerol <=> CMP + Phosphatidylethanolamine (R02057, EC 2.7.8.1). Catalysed by ethanolaminephosphotransferase: SELENOI (103824560), 103827344; choline/ethanolamine phosphotransferase: CEPT1.

Reaction sequence 4 (genes listed for only part of it):
1) Phosphatidate => CDP-diacylglycerol. CTP + Phosphatidate <=> Diphosphate + CDP-diacylglycerol (R01799, EC 2.7.7.41). Catalysed by phosphatidate cytidylyltransferase: CDS2 (103822730), CDS1 (103826083).
2) CDP-diacylglycerol => Phosphatidylserine. Reaction R01800. No gene is listed for this step.
3) Phosphatidylserine => Phosphatidylethanolamine. Phosphatidylserine <=> Phosphatidylethanolamine + CO2 (R02055, EC 4.1.1.65). Catalysed by phosphatidylserine decarboxylase: PISD (103818023).

Further reactions:
* Choline => Acetylcholine. Acetyl-CoA + Choline <=> CoA + Acetylcholine (R01023, EC 2.3.1.6). Catalysed by choline O-acetyltransferase: CHAT (103814032).
* Choline phosphate => Choline. Choline phosphate + H2O <=> Choline + Orthophosphate (R06871, EC 3.1.3.75). Catalysed by phosphoethanolamine/phosphocholine phosphatase: PHOSPHO1 (103825423).
* Phosphatidylcholine => Phosphatidate. Phosphatidylcholine + H2O <=> Phosphatidate + Choline (R01310, EC 3.1.4.4). Catalysed by phospholipase D1/2: PLD1 (103815294); phospholipase D3/4: PLD4 (103826384).
* Phosphatidate => 1,2-Diacyl-sn-glycerol. Phosphatidate + H2O <=> 1,2-Diacyl-sn-glycerol + Orthophosphate (R02239, EC 3.1.3.4). Catalysed by phospholipid phosphatase: PLPP3 (103815204), PLPP1 (103821097), PLPP2 (103821938); phosphatidate phosphatase LPIN: LPIN3 (103818791), LPIN1 (103820625), LPIN2 (103826873); diacylglycerol diphosphate phosphatase / phosphatidate phosphatase: PLPP4 (103813786), PLPP5 (103822696).
* 1,2-Diacyl-sn-glycerol => Phosphatidate. ATP + 1,2-Diacyl-sn-glycerol <=> ADP + Phosphatidate (R02240, EC 2.7.1.107). Catalysed by diacylglycerol kinase (ATP): DGKB (103812852), DGKD (103815457), 103815508, 103816296, DGKI (103819619), DGKE (103819799), DGKQ (103821257), DGKZ (103826994), DGKH (103827432).
* Phosphatidylcholine => 1-Acyl-sn-glycero-3-phosphocholine. Phosphatidylcholine + H2O <=> 1-Acyl-sn-glycero-3-phosphocholine + Fatty acid (R01315, EC 3.1.1.4). Catalysed by secretory phospholipase A2: PLA2G10 (103817906), PLA2G1B (103818042), PLA2G3 (103818205), PROCA1 (103820293), PLA2G12B (103823709), 103824340, 103824355, 103824356, PLA2G12A (103826002), 103827085, 115484461; phospholipase B1, membrane-associated: PLB1 (103821540); cytosolic phospholipase A2: PLA2G4A (103814801), PLA2G4F (103826646), 103826647, 103826648, 103826650, 103826977, 103826978, 103826979, 103826981, PLA2G4B (103826983); calcium-independent phospholipase A2: PLA2G6 (103813604).
* 1-Acyl-sn-glycero-3-phosphocholine => Phosphatidylcholine. Acyl-CoA + 1-Acyl-sn-glycero-3-phosphocholine <=> CoA + Phosphatidylcholine (R01318, EC 2.3.1.23). Catalysed by lysophosphatidylcholine acyltransferase / lyso-PAF acetyltransferase: LPCAT2 (103816810), LPCAT1 (103825973); lysophospholipid acyltransferase 5: LPCAT3 (103812467).
* Phosphatidylcholine => 1-Acyl-sn-glycero-3-phosphocholine. Phosphatidylcholine + Sterol <=> 1-Acyl-sn-glycero-3-phosphocholine + Steryl ester (R02114, EC 2.3.1.43). Catalysed by lecithin-cholesterol acyltransferase: LCAT (103816691).
* 1-Acyl-sn-glycero-3-phosphocholine => sn-Glycero-3-phosphocholine. 1-Acyl-sn-glycero-3-phosphocholine + H2O <=> sn-Glycero-3-phosphocholine + Fatty acid (R02746, EC 3.1.1.5). Catalysed by lysophospholipase I: LYPLA1 (103812286); lysophospholipase III: PLA2G15 (103816813); phospholipase B1, membrane-associated: PLB1; lysophospholipid hydrolase: PNPLA7 (103819174), PNPLA6 (103824958).
* sn-Glycero-3-phosphocholine => sn-Glycerol 3-phosphate + Choline. sn-Glycero-3-phosphocholine + H2O <=> Choline + sn-Glycerol 3-phosphate (R01030, EC 3.1.4.2). Catalysed by glycerophosphocholine phosphodiesterase GPCPD1: GPCPD1 (103821340).
* sn-Glycerol 3-phosphate <=> Glycerone phosphate. sn-Glycerol 3-phosphate + NAD+ <=> Glycerone phosphate + NADH + H+ (R00842, EC 1.1.1.8). Catalysed by glycerol-3-phosphate dehydrogenase (NAD+): GPD1L (103812947), 103814303, GPD1 (103823858).
* Glycerone phosphate => Acylglycerone phosphate. Acyl-CoA + Glycerone phosphate <=> CoA + Acylglycerone phosphate (R01013, EC 2.3.1.42). Catalysed by glyceronephosphate O-acyltransferase: GNPAT (103818552).
* 1-Acyl-sn-glycerol 3-phosphate => Phosphatidate. Phosphatidate + CoA <=> 1-Acyl-sn-glycerol 3-phosphate + Acyl-CoA (R02241, EC 2.3.1.51). Catalysed by lysophosphatidate acyltransferase: AGPAT2 (103818954), 103820037, 103821673; lysocardiolipin and lysophospholipid acyltransferase: LCLAT1 (103821321); lysophospholipid acyltransferase 1/2: MBOAT1 (103819430), MBOAT2 (103822898); lysophosphatidic acid acyltransferase / lysophosphatidylinositol acyltransferase: AGPAT3 (103815759), AGPAT4 (103817373); lysophosphatidiate acyltransferase: AGPAT5 (103820129).
* sn-Glycerol 3-phosphate <=> Glycerone phosphate. sn-Glycerol 3-phosphate + FAD <=> Glycerone phosphate + FADH2 (R00848, EC 1.1.5.3). Catalysed by glycerol-3-phosphate dehydrogenase: GPD2 (103814246).
* sn-Glycerol 3-phosphate => 1-Acyl-sn-glycerol 3-phosphate. sn-Glycerol 3-phosphate + Acyl-CoA <=> 1-Acyl-sn-glycerol 3-phosphate + CoA (R00851, EC 2.3.1.15). Catalysed by glycerol-3-phosphate O-acyltransferase 1/2: GPAM (103813825), GPAT2 (108963187); glycerol-3-phosphate O-acyltransferase 3/4: GPAT4 (103822684), 103826085, 103826086.
* CDP-glycerol => sn-Glycerol 3-phosphate. CDP-glycerol + H2O <=> CMP + sn-Glycerol 3-phosphate (R00855, EC 3.6.1.16). Catalysed by manganese-dependent ADP-ribose/CDP-alcohol diphosphatase: ADPRM (103823912).
* Phosphatidylcholine => Phosphatidylserine. Phosphatidylcholine + L-Serine <=> Phosphatidylserine + Choline (R07377). Catalysed by phosphatidylserine synthase 1: PTDSS1 (103816468).
* Phosphatidylserine => 2-Acyl-sn-glycero-3-phosphoserine. Phosphatidylserine + H2O <=> 2-Acyl-sn-glycero-3-phosphoserine + Fatty acid (R04034, EC 3.1.1.111). Catalysed by phosphatidylserine sn-1 acylhydrolase: PLA1A (103827111).
* 2-Acyl-sn-glycero-3-phosphocholine => sn-Glycero-3-phosphocholine. 2-Acyl-sn-glycero-3-phosphocholine + H2O <=> sn-Glycero-3-phosphocholine + Fatty acid (R02747, EC 3.1.1.5). Catalysed by lysophospholipase II: LYPLA2 (103823561); phospholipase B1, membrane-associated: PLB1; lysophospholipid hydrolase: PNPLA7, PNPLA6.
* Phosphatidylethanolamine => Phosphatidate. Phosphatidylethanolamine + H2O <=> Ethanolamine + Phosphatidate (R02051, EC 3.1.4.4). Catalysed by phospholipase D1/2: PLD1; phospholipase D3/4: PLD4.
* Phosphatidylethanolamine => Ethanolamine phosphate + 1,2-Diacyl-sn-glycerol. Phosphatidylethanolamine + H2O <=> 1,2-Diacyl-sn-glycerol + Ethanolamine phosphate (R02052, EC 3.1.4.62). Catalysed by sphingomyelin synthase / ceramide phosphoethanolamine synthase / phosphatidylethanolamine phospholipase C: SGMS1 (103814070), SGMS2 (103826010); ceramide phosphoethanolamine synthase / phosphatidylethanolamine phospholipase C: SAMD8 (103814010).
* Ethanolamine phosphate => Acetaldehyde. Ethanolamine phosphate + H2O <=> Acetaldehyde + Ammonia + Orthophosphate (R00748, EC 4.2.3.2). Catalysed by ethanolamine-phosphate phospho-lyase: ETNPPL (103826006).
* Ethanolamine phosphate => Ethanolamine. Ethanolamine phosphate + H2O <=> Ethanolamine + Orthophosphate (R06870, EC 3.1.3.75). Catalysed by phosphoethanolamine/phosphocholine phosphatase: PHOSPHO1.
* Phosphatidylethanolamine => 1-Acyl-sn-glycero-3-phosphoethanolamine. Phosphatidylethanolamine + H2O <=> 1-Acyl-sn-glycero-3-phosphoethanolamine + Fatty acid (R02053, EC 3.1.1.4). Catalysed by secretory phospholipase A2: PLA2G10, PLA2G1B, PLA2G3, PROCA1, PLA2G12B, 103824340, 103824355, 103824356, PLA2G12A, 103827085, 115484461; phospholipase B1, membrane-associated: PLB1; cytosolic phospholipase A2: PLA2G4A, PLA2G4F, 103826647, 103826648, 103826650, 103826977, 103826978, 103826979, 103826981, PLA2G4B; calcium-independent phospholipase A2: PLA2G6.
* 1-Acyl-sn-glycero-3-phosphoethanolamine => sn-Glycero-3-phosphoethanolamine. 1-Acyl-sn-glycero-3-phosphoethanolamine + H2O <=> Fatty acid + sn-Glycero-3-phosphoethanolamine (R03416, EC 3.1.1.5). Catalysed by lysophospholipase I: LYPLA1; phospholipase B1, membrane-associated: PLB1; lysophospholipid hydrolase: PNPLA7, PNPLA6.
* sn-Glycero-3-phosphoethanolamine => Ethanolamine + sn-Glycerol 3-phosphate. sn-Glycero-3-phosphoethanolamine + H2O <=> Ethanolamine + sn-Glycerol 3-phosphate (R01470, EC 3.1.4.2). Catalysed by glycerophosphocholine phosphodiesterase GPCPD1: GPCPD1.
* 1-Acyl-sn-glycero-3-phosphoethanolamine => Phosphatidylethanolamine. Phosphatidylethanolamine + CoA <=> 1-Acyl-sn-glycero-3-phosphoethanolamine + Acyl-CoA (R04480, EC 2.3.1.23). Catalysed by lysophospholipid acyltransferase 5: LPCAT3; lysophospholipid acyltransferase 1/2: MBOAT1, MBOAT2.
* 2-Acyl-sn-glycero-3-phosphoethanolamine => sn-Glycero-3-phosphoethanolamine. 2-Acyl-sn-glycero-3-phosphoethanolamine + H2O <=> Fatty acid + sn-Glycero-3-phosphoethanolamine (R03417, EC 3.1.1.5). Catalysed by lysophospholipase II: LYPLA2; phospholipase B1, membrane-associated: PLB1; lysophospholipid hydrolase: PNPLA7, PNPLA6.
* Phosphatidylethanolamine => Phosphatidylserine. Phosphatidylethanolamine + L-Serine <=> Phosphatidylserine + Ethanolamine (R07376, EC 2.7.8.29). Catalysed by phosphatidylserine synthase 2: PTDSS2 (103826812).
* CDP-diacylglycerol => Phosphatidylglycerophosphate. CDP-diacylglycerol + sn-Glycerol 3-phosphate <=> CMP + Phosphatidylglycerophosphate (R01801, EC 2.7.8.5). Catalysed by CDP-diacylglycerol---glycerol-3-phosphate 3-phosphatidyltransferase: PGS1 (103819926).
* CDP-diacylglycerol + Phosphatidylglycerol => Cardiolipin. Phosphatidylglycerol + CDP-diacylglycerol <=> Cardiolipin + CMP (R02030, EC 2.7.8.41). Catalysed by cardiolipin synthase (CMP-forming): CRLS1 (103821386).
* Monolysocardiolipin => Cardiolipin. Acyl-CoA + Monolysocardiolipin <=> CoA + Cardiolipin (R09037, EC 2.3.1.-). Catalysed by lysocardiolipin and lysophospholipid acyltransferase: LCLAT1.
* 1-Acylglycerophosphoinositol => 1-Phosphatidyl-D-myo-inositol. Acyl-CoA + 1-Acylglycerophosphoinositol <=> CoA + 1-Phosphatidyl-D-myo-inositol (R09034, EC 2.3.1.-). Catalysed by lysocardiolipin and lysophospholipid acyltransferase: LCLAT1; lysophosphatidic acid acyltransferase / lysophosphatidylinositol acyltransferase: AGPAT3, AGPAT4.
* 1-Acyl-sn-glycero-3-phosphoserine => Phosphatidylserine. Acyl-CoA + 1-Acyl-sn-glycero-3-phosphoserine <=> CoA + Phosphatidylserine (R09035, EC 2.3.1.-). Catalysed by lysophospholipid acyltransferase 5: LPCAT3; lysophospholipid acyltransferase 1/2: MBOAT1, MBOAT2.
* 1-Acyl-sn-glycero-3-phosphoglycerol => Phosphatidylglycerol. Acyl-CoA + 1-Acyl-sn-glycero-3-phosphoglycerol <=> CoA + Phosphatidylglycerol (R09036, EC 2.3.1.-). Catalysed by lysophosphatidylcholine acyltransferase / lyso-PAF acetyltransferase: LPCAT2, LPCAT1; lysocardiolipin and lysophospholipid acyltransferase: LCLAT1; lysophosphatidylglycerol acyltransferase 1: LPGAT1 (103821523).

Compounds on the reference map, across all species:
Acyl-CoA; L-Serine; Acetaldehyde; sn-Glycerol 3-phosphate; Glycerone phosphate; Choline; Phosphatidylcholine; Ethanolamine; CDP-diacylglycerol; CDP-choline; Phosphatidylglycerol; Ethanolamine phosphate; Phosphatidylethanolamine; Phosphatidate; CDP-glycerol; CDP-ethanolamine; Choline phosphate; sn-Glycerol 1-phosphate; 1,2-Diacyl-sn-glycerol; sn-Glycero-3-phosphocholine; 1-Acyl-sn-glycerol 3-phosphate; 1-Phosphatidyl-D-myo-inositol; N-Methylethanolamine phosphate; sn-Glycero-3-phosphoethanolamine; Phosphatidyl-N-methylethanolamine; Acetylcholine; Phosphatidylserine; Acylglycerone phosphate; 1-Acylglycerophosphoinositol; L-Serine-phosphoethanolamine; Phosphatidylglycerophosphate; 2-Acyl-sn-glycerol 3-phosphate; 1-Acyl-sn-glycero-3-phosphocholine; 2-Acyl-sn-glycero-3-phosphocholine; Phosphatidyl-N-dimethylethanolamine; 1-Acyl-sn-glycero-3-phosphoethanolamine; 3-(O-Geranylgeranyl)-sn-glycerol 1-phosphate; 2,3-Bis-(O-geranylgeranyl)-sn-glycerol 1-phosphate; 2-Acyl-sn-glycero-3-phosphoethanolamine; 2-Acyl-sn-glycero-3-phosphoserine; Aminoacyl-phosphatidylglycerol; Cardiolipin; Triethanolamine; Diethanolamine; Phosphodimethylethanolamine; CDP-2,3-bis-(O-geranylgeranyl)-sn-glycerol; 1-Acyl-sn-glycero-3-phosphoserine; 1-Acyl-sn-glycero-3-phosphoglycerol; Monolysocardiolipin; Diacylglycerylhomoserine; Diacylglyceryl-N,N,N-trimethylhomoserine; 2,3-Bis-(O-geranylgeranyl)-sn-glycero-1-phospho-L-serine; 2,3-Bis-(O-phytanyl)-sn-glycerol 1-phosphate; Heptaprenylglyceryl phosphate; Heptaprenylglycerol; Diacetylheptaprenylglycerol

This pathway is Glycerophospholipid metabolism - Serinus canaria (common canary).
KEGG pathway scan00564
Class: Metabolism > Lipid metabolism

Modules complete in this genome:
* Phosphatidylcholine (PC) biosynthesis, choline => PC (M00090)
* Phosphatidylcholine (PC) biosynthesis, PE => PC (M00091)
* Phosphatidylethanolamine (PE) biosynthesis, ethanolamine => PE (M00092)

Related pathways:
* Glycolysis / Gluconeogenesis; Glycine, serine and threonine metabolism; Glycerolipid metabolism; Inositol phosphate metabolism; Glycosylphosphatidylinositol (GPI)-anchor biosynthesis; Ether lipid metabolism; Pyruvate metabolism
